Pathway: RNA degradation - Alloalcanivorax xenomutans
KEGG pathway axe03018
Organism: Alloalcanivorax xenomutans (Prokaryotes > Bacteria > other Gammaproteobacteria > Alloalcanivorax)
The steps and any description are KEGG's general ones. This genome's genes are matched to them by orthology.
Class: Genetic Information Processing > Folding, sorting and degradation

Genes
  P40_19615: polyphosphate kinase [K00937; EC 2.7.4.1]
  P40_18645: polynucleotide phosphorylase/polyadenylase [K00962; EC 2.7.7.8]
  P40_18530: poly(A) polymerase [K00970; EC 2.7.7.19]
  eno (P40_09255): enolase [K01689; EC 4.2.1.11]
  rho (P40_19635): transcription termination factor Rho [K03628]
  P40_15195: ATP-dependent DNA helicase RecQ [K03654; EC 5.6.2.4]
  P40_03635: host factor-I protein [K03666]
  P40_05295: ATP-dependent RNA helicase RhlB [K03732; EC 5.6.2.7]
  dnaK (P40_18750): molecular chaperone DnaK [K04043]
  groEL (P40_16255): molecular chaperone GroEL [K04077; EC 5.6.1.7]
  P40_06895: RNA helicase [K05592; EC 5.6.2.7]
  P40_13240: ribonuclease E [K08300; EC 3.1.26.12]
  P40_02140: putative (di)nucleoside polyphosphate hydrolase [K08311; EC 3.6.1.-]
  P40_15210: ATP-dependent RNA helicase RhlE [K11927; EC 5.6.2.7]
  P40_03710: exoribonuclease R [K12573; EC 3.1.13.1]
